# RNA processing

Organism: Physcomitrium patens
Source: MapMan bin assignment (PLAZA 5.0)

RNA processing > RNA 5'-end capping (8):
LOC112275541 LOC112282360 LOC112283850 LOC112284747 LOC112288989 LOC112294454 Pp3c6_20770 Pp3c6_20771

RNA processing > messenger ribonucleoparticle (mRNP) export (28):
LOC112274396, LOC112277478, LOC112278897, LOC112279040, LOC112279942, LOC112280212, LOC112281794, LOC112282391, LOC112282936, LOC112283231, LOC112284712, LOC112284780, LOC112285012, LOC112286319, LOC112288508, LOC112288566, LOC112288679, LOC112289366, LOC112290479, LOC112291674, LOC112292071, LOC112292091, LOC112292753, LOC112293161, LOC112294060,
LOC112294229, LOC112295972, Pp3c21_21490

RNA processing > organelle machinery (68):
- LOC112272688 (protein PIGMENT DEFECTIVE 338, chloroplastic)
- LOC112273221 (uncharacterized LOC112273221)
- LOC112273491 (ribonuclease J)
- LOC112273874 (DEAD-box ATP-dependent RNA helicase 3, chloroplastic)
- LOC112274257 (large ribosomal subunit protein mL101 (rPPR4))
- LOC112274270 (uncharacterized LOC112274270)
- LOC112274647 (polyribonucleotide nucleotidyltransferase 2, mitochondrial)
- LOC112275052 (uncharacterized LOC112275052)
- LOC112275182 (chloroplast stem-loop binding protein of 41 kDa b, chloroplastic)
- LOC112275650 (uncharacterized LOC112275650)
- LOC112275960 (DEAD-box ATP-dependent RNA helicase 3B, chloroplastic)
- LOC112276242 (uncharacterized LOC112276242)
- LOC112277049 (uncharacterized LOC112277049)
- LOC112277273 (pentatricopeptide repeat-containing protein OTP51, chloroplastic)
- LOC112277990 (uncharacterized LOC112277990)
- LOC112278225 (putative exonuclease domain-containing protein At3g15140)
- LOC112278326 (DEAD-box ATP-dependent RNA helicase 3, chloroplastic)
- LOC112279376 (uncharacterized LOC112279376)
- LOC112279693 (DEAD-box ATP-dependent RNA helicase 3, chloroplastic)
- LOC112279825 (uncharacterized LOC112279825)
- LOC112280526 (chloroplast stem-loop binding protein of 41 kDa a, chloroplastic)
- LOC112280806 (uncharacterized LOC112280806)
- LOC112281280 (DExH-box ATP-dependent RNA helicase DExH15 chloroplastic)
- LOC112281312 (glycine-rich RNA-binding protein 4, mitochondrial)
- LOC112281354 (glycine-rich RNA-binding protein 4, mitochondrial)
- LOC112281423 (uncharacterized LOC112281423)
- LOC112281654 (pentatricopeptide repeat-containing protein At3g42630)
- LOC112281815 (peptidyl-tRNA hydrolase, mitochondrial)
- LOC112281996 (uncharacterized LOC112281996)
- LOC112282166 (uncharacterized LOC112282166)
- LOC112282350 (ribonuclease III domain-containing protein RNC1, chloroplastic)
- LOC112282461 (uncharacterized LOC112282461)
- LOC112282623 (uncharacterized LOC112282623)
- LOC112283310 (uncharacterized LOC112283310)
- LOC112283451 (uncharacterized LOC112283451)
- LOC112283763 (uncharacterized LOC112283763)
- LOC112283839 (putative polyribonucleotide nucleotidyltransferase 1, chloroplastic)
- LOC112285765 (uncharacterized LOC112285765)
- LOC112286012 (uncharacterized LOC112286012)
- LOC112286335 (uncharacterized LOC112286335)
- LOC112287277 (RCC1 domain-containing protein RUG3, mitochondrial)
- LOC112288577 (uncharacterized LOC112288577)
- LOC112289486 (pentatricopeptide repeat-containing protein At3g09650, chloroplastic)
- LOC112289500 (glycine-rich RNA-binding protein 4, mitochondrial)
- LOC112289501 (glycine-rich RNA-binding protein 4, mitochondrial)
- LOC112289733 (CRM-domain containing factor CFM2, chloroplastic)
- LOC112290203 (DExH-box ATP-dependent RNA helicase DExH15 chloroplastic)
- LOC112290266 (peptidyl-tRNA hydrolase, mitochondrial)
- LOC112290331 (CRM-domain containing factor CFM3, chloroplastic/mitochondrial)
- LOC112291279 (uncharacterized LOC112291279)
- LOC112291417 (ribonuclease II, chloroplastic/mitochondrial)
- LOC112291752 (protein PIGMENT DEFECTIVE 338, chloroplastic)
- LOC112292046 (uncharacterized LOC112292046)
- LOC112292169 (uncharacterized LOC112292169)
- LOC112292798 (endoribonuclease YBEY, chloroplastic)
- LOC112293396 (uncharacterized LOC112293396)
- LOC112294519 (uncharacterized LOC112294519)
- LOC112295090 (pentatricopeptide repeat-containing protein At1g80270, mitochondrial)
- LOC112295184 (protein PIGMENT DEFECTIVE 338, chloroplastic)
- LOC141044538 (chloroplast stem-loop binding protein of 41 kDa b, chloroplastic-like)
- Pp3c13_12510
- Pp3c13_12516
- Pp3c16_9300
- Pp3c17_18380
- Pp3c17_9310
- Pp3c1_22150
- Pp3s196_80
- Pp3s42_180

RNA processing > pre-mRNA splicing (187):
LOC112274892 LOC112280918 LOC112295380 LOC112291174 LOC112289756 LOC112284780 LOC112291581 LOC112296167 Pp3c1_37110 LOC112274141 LOC112281035 LOC112285863 Pp3c12_15180 LOC112291118 LOC112277488 LOC112283670 LOC112283510 LOC112293561 LOC112283118 LOC112286330 LOC112277816 Pp3c18_21790 Pp3c7_10050 Pp3c18_21880 LOC112279102
LOC112277220 LOC112295990 LOC112293755 Pp3c22_21780 LOC112290105 LOC112292547 LOC112289996 LOC112279316 LOC112290657 LOC112279913 LOC112285431 LOC112284838 Pp3c11_26750 Pp3c24_80 Pp3c11_13480 LOC112275943 LOC112289505 LOC112276824 LOC112286111 LOC112284065 LOC112290859 LOC112290583 LOC112293873 LOC112282433 LOC112295289
LOC112280158 LOC112277924 LOC112295436 LOC112282519 Pp3c15_21980 LOC112272697 LOC112276440 Pp3c10_3582 LOC112282899 LOC112288055 LOC112274067 LOC112294370 LOC112281989 LOC112277899 LOC112291287 LOC112275105 LOC112294578 Pp3c3_24900 Pp3c14_168 LOC112281540 LOC112295052 LOC112283916 LOC112277377 LOC112277571 LOC112282038
LOC112289063 LOC112292349 LOC112291057 LOC112287211 LOC112289069 LOC112287916 LOC112286419 Pp3c2_10270 LOC112276367 Pp3c18_21750 LOC112275949 LOC112293712 LOC112280317 Pp3c4_2800 LOC112276456 Pp3c24_10090 LOC112293163 Pp3s152_10 LOC112293499 Pp3c10_3580 LOC112282669 LOC112282186 LOC112277437 LOC112290916 Pp3c12_7700
Pp3c1_24700 LOC112284837 LOC112286903 LOC112294846 LOC112281165 LOC112282895 LOC112286407 LOC112292903 LOC112292061 LOC112276960 LOC112278990 LOC112274841 LOC112273771 LOC112286819 LOC112280123 LOC112285974 LOC112277376 Pp3c17_6070 LOC112282500 LOC112296102 LOC112285057 LOC112288362 LOC112283928 LOC112274079 Pp3c17_13031
LOC112278281 LOC112288093 LOC112282157 LOC112280428 LOC112286644 LOC112288486 LOC112295480 LOC112281443 LOC112283523 LOC112290061 Pp3c17_13030 LOC112277231 LOC112278359 Pp3c20_6220 LOC112286895 LOC112277578 LOC112289349 LOC112279631 LOC112290561 LOC112279400 LOC112294467 LOC112295288 LOC112276520 Pp3c3_24850 LOC112275942
LOC112294758 LOC112282005 LOC112283746 Pp3c14_6200 LOC112295318 LOC112274104 LOC112289193 LOC112289677 LOC112286866 Pp3c17_18010 LOC112282877 LOC112282559 LOC112278916 LOC112285202 LOC112276041 Pp3c17_18050 LOC112282175 LOC112291742 LOC112276445 Pp3c14_15210 LOC112280202 LOC112293684 Pp3c11_26740 LOC112272800 Pp3c16_1000
LOC112284208 LOC112288768 LOC112287739 LOC112277303 LOC112272950 LOC112278408 LOC112283279 LOC112288679 LOC112283511 LOC112276228 Pp3c20_7750 LOC112284663

RNA processing > RNA 3'-end processing (38):
LOC112272840, LOC112273394, LOC112273924, LOC112274106, LOC112274201, LOC112274363, LOC112274664, LOC112276226, LOC112276845, LOC112277347, LOC112279285, LOC112280460, LOC112281893, LOC112282027, LOC112282644, LOC112283008, LOC112283779, LOC112284035, LOC112284675, LOC112285081, LOC112285326, LOC112285835, LOC112286745, LOC112286991, LOC112288256,
LOC112288464, LOC112288940, LOC112289732, LOC112291276, LOC112293458, LOC112293550, LOC112293589, LOC112293796, LOC112294522, LOC112295157, LOC112295518, LOC112295661, Pp3c18_12110

RNA processing > RNA surveillance (52):
- LOC112273279 (carbon catabolite repressor protein 4 homolog 1)
- LOC112273341 (DExH-box ATP-dependent RNA helicase DExH11)
- LOC112273440 (putative NOT transcription complex subunit VIP2)
- LOC112274499 (uncharacterized LOC112274499)
- LOC112274786 (uncharacterized LOC112274786)
- LOC112275177 (uncharacterized LOC112275177)
- LOC112275972 (carbon catabolite repressor protein 4 homolog 1)
- LOC112276073 (putative NOT transcription complex subunit VIP2)
- LOC112276682 (protein PAT1 homolog)
- LOC112276703 (5'-3' exoribonuclease 3)
- LOC112276707 (uncharacterized LOC112276707)
- LOC112276814 (uncharacterized LOC112276814)
- LOC112276947 (carbon catabolite repressor protein 4 homolog 1)
- LOC112278424 (mRNA-decapping enzyme-like protein)
- LOC112280138 (exosome complex component RRP41-like)
- LOC112280670 (exosome complex component RRP4 homolog)
- LOC112281306 (uncharacterized LOC112281306)
- LOC112281407 (exosome complex exonuclease RRP46 homolog)
- LOC112281995 (uncharacterized LOC112281995)
- LOC112282759 (mRNA-decapping enzyme-like protein)
- LOC112282947 (uncharacterized LOC112282947)
- LOC112283818 (mRNA-decapping enzyme-like protein)
- LOC112285217 (la-related protein 1A)
- LOC112285643 (protein PAT1 homolog)
- LOC112285694 (uncharacterized LOC112285694)
- LOC112286417 (uncharacterized LOC112286417)
- LOC112286737 (tetratricopeptide repeat protein SKI3)
- LOC112287018 (enhancer of mRNA-decapping protein 4)
- LOC112287760 (putative NOT transcription complex subunit VIP2)
- LOC112287773 (DExH-box ATP-dependent RNA helicase DExH10)
- LOC112287894 (NAD-capped RNA hydrolase DXO1)
- LOC112287997 (mRNA-decapping enzyme subunit 2)
- LOC112288780 (uncharacterized LOC112288780)
- LOC112289042 (DEAD-box ATP-dependent RNA helicase 6)
- LOC112291354 (5'-3' exoribonuclease 3)
- LOC112291762 (DExH-box ATP-dependent RNA helicase DExH9)
- LOC112292501 (exosome complex component RRP45A)
- LOC112292602 (uncharacterized LOC112292602)
- LOC112292821 (enhancer of mRNA-decapping protein 4)
- LOC112292974 (mRNA-decapping enzyme-like protein)
- LOC112293759 (exosome complex exonuclease RRP44 homolog A)
- LOC112294155 (mRNA-decapping enzyme subunit 2)
- LOC112295093 (protein RRP6-like 3)
- LOC112296127 (uncharacterized LOC112296127)
- LOC141044370 (mRNA-decapping enzyme subunit 2 pseudogene)
- Pp3c15_3450
- Pp3c2_28090
- Pp3c2_28110
- Pp3c6_26730
- Pp3c8_24970
- Pp3s121_40
- Pp3s48_50

RNA processing > RNA modification (80):
- LOC112272869 (adenylyltransferase and sulfurtransferase MOCS3-1)
- LOC112273492 (uncharacterized LOC112273492)
- LOC112273606 (uncharacterized LOC112273606)
- LOC112273679 (RNA pseudouridine synthase 5)
- LOC112273873 (RNA pseudouridine synthase 2, chloroplastic)
- LOC112273919 (uncharacterized LOC112273919)
- LOC112273925 (RNA pseudouridine synthase 1)
- LOC112274211 (uncharacterized LOC112274211)
- LOC112274770 (uncharacterized LOC112274770)
- LOC112274846 (uncharacterized LOC112274846)
- LOC112274982 (RNA pseudouridine synthase 1)
- LOC112275138 (protein virilizer homolog)
- LOC112275645 (uncharacterized LOC112275645)
- LOC112276594 (ribonuclease 1)
- LOC112276886 (tRNA (guanine-N(7)-)-methyltransferase)
- LOC112277196 (uncharacterized LOC112277196)
- LOC112277465 (uncharacterized LOC112277465)
- LOC112277997 (uncharacterized LOC112277997)
- LOC112278284 (cytoplasmic tRNA 2-thiolation protein 1)
- LOC112279305 (uncharacterized LOC112279305)
- LOC112279986 (uncharacterized LOC112279986)
- LOC112280165 (tRNA-dihydrouridine(16/17) synthase [NAD(P)(+)])
- LOC112280274 (YTH domain-containing protein ECT2)
- LOC112280362 (uncharacterized LOC112280362)
- LOC112280878 (uncharacterized LOC112280878)
- LOC112280993 (tRNA-specific adenosine deaminase TAD1)
- LOC112281898 (tRNA-dihydrouridine(47) synthase [NAD(P)(+)]-like)
- LOC112282262 (uncharacterized LOC112282262)
- LOC112282456 (uncharacterized LOC112282456)
- LOC112282662 (tRNA-specific adenosine deaminase TAD3)
- LOC112282739 (RNA cytidine acetyltransferase 1)
- LOC112282903 (ribonuclease 1)
- LOC112283338 (uncharacterized LOC112283338)
- LOC112283558 (uncharacterized LOC112283558)
- LOC112283693 (uncharacterized LOC112283693)
- LOC112284034 (uncharacterized LOC112284034)
- LOC112284620 (RNA pseudouridine synthase 4, mitochondrial)
- LOC112284661 (uncharacterized LOC112284661)
- LOC112284865 (tRNA(His) guanylyltransferase 2)
- LOC112285380 (uncharacterized LOC112285380)
- LOC112285437 (uncharacterized LOC112285437)
- LOC112285822 (uncharacterized LOC112285822)
- LOC112286135 (FKBP12-interacting protein of 37 kDa)
- LOC112286619 (uncharacterized LOC112286619)
- LOC112286790 (thiosulfate/3-mercaptopyruvate sulfurtransferase 2)
- LOC112286902 (uncharacterized LOC112286902)
- LOC112287242 (YTH domain-containing protein ECT4)
- LOC112287563 (multifunctional methyltransferase subunit TRM112 homolog A)
- LOC112287613 (RNA pseudouridine synthase 7)
- LOC112287845 (zinc finger CCCH domain-containing protein 24)
- LOC112288227 (N6-mAMP deaminase)
- LOC112288890 (tRNA (guanine(9)-N1)-methyltransferase)
- LOC112289060 (putative N(6)-adenosine-methyltransferase MT-A70-like)
- LOC112290346 (uncharacterized LOC112290346)
- LOC112290810 (uncharacterized LOC112290810)
- LOC112290849 (uncharacterized LOC112290849)
- LOC112291872 (cytoplasmic tRNA 2-thiolation protein 2)
- LOC112291950 (tRNA-specific adenosine deaminase TAD2)
- LOC112291987 (uncharacterized LOC112291987)
- LOC112292018 (putative tRNA N6-adenosine threonylcarbamoyltransferase, mitochondrial)
- LOC112292193 (EKC/KEOPS complex subunit PCC1)
- LOC112292592 (uncharacterized LOC112292592)
- LOC112293118 (tRNA (guanine(26)-N(2))-dimethyltransferase 2)
- LOC112293119 (tRNA (guanine(37)-N(1))-methyltransferase 1)
- LOC112294084 (putative tRNA pseudouridine synthase)
- LOC112294483 (tRNA (guanine(37)-N(1))-methyltransferase)
- LOC112295290 (uncharacterized LOC112295290)
- LOC112295584 (multisubstrate pseudouridine synthase 7)
- Pp3c15_11080
- Pp3c15_5210
- Pp3c15_5220
- Pp3c16_15200
- Pp3c17_7260
- Pp3c1_32580
- Pp3c2_22020
- Pp3c8_25410
- Pp3c9_21480
- Pp3s32_330
- Pp3s46_330
- Pp3s97_50

RNA processing > ribonuclease activities (18):
LOC112273372, LOC112273641, LOC112274812, LOC112274865, LOC112275457, LOC112276155, LOC112276934, LOC112278672, LOC112278784, LOC112285149, LOC112287980, LOC112291075, LOC112291594, LOC112295587, LOC112295729, Pp3c18_4740, Pp3c18_4746, Pp3c19_14730

RNA processing > RNA chaperone activities (9):
Pp3s42_344, LOC112283522, Pp3s42_340, LOC112282897, Pp3c5_7880, LOC112294515, LOC112289598, LOC112274364, LOC112282656

RNA processing > mRNA sequestration (27):
LOC112276646, LOC112277792, LOC112278034, LOC112279194, LOC112281247, LOC112282716, LOC112285952, LOC112289602, Pp3c12_10910, Pp3c12_10960, Pp3c13_50, Pp3c16_26120, Pp3c19_40, Pp3c1_43090, Pp3c20_23770, Pp3c25_15482, Pp3c26_15560, Pp3c27_8510, Pp3c2_38350, Pp3c2_38390, Pp3c2_9144, Pp3c4_32400, Pp3c5_14090, Pp3c5_29008, Pp3c6_13600,
Pp3c6_13660, Pp3c6_30060

RNA processing > mRNA silencing (31):
LOC112293593, LOC112285869, Pp3c4_25170, LOC112295938, LOC112296087, LOC112280720, LOC112278919, Pp3c9_24568, LOC112276839, LOC112283852, LOC112289619, LOC112277410, LOC112294871, LOC112273263, LOC112279493, LOC112282399, LOC112289842, LOC112289955, LOC112294940, LOC112288754, LOC112274404, Pp3c1_24950, LOC112290666, Pp3c4_14420, Pp3c9_24560,
Pp3c11_5370, LOC112277957, LOC112287697, LOC112292397, LOC112285037, Pp3c4_25160

Identifier: 16
Child terms with annotated genes: RNA processing > RNA 5'-end capping (8); RNA processing > messenger ribonucleoparticle (mRNP) export (28); RNA processing > organelle machinery (68); RNA processing > pre-mRNA splicing (187); RNA processing > RNA 3'-end processing (38); RNA processing > RNA surveillance (52); RNA processing > RNA modification (80); RNA processing > ribonuclease activities (18); RNA processing > RNA chaperone activities (9); RNA processing > mRNA sequestration (27); RNA processing > mRNA silencing (31)
